One subsystem of 16bestgem Dictyota dichotoma MALE, a genome-scale metabolic model of Dictyota dichotoma: 7 reactions and 26 genes.

1. (S)-Malate hydro-lyase
   (S)-malate <=> fumarate + H2O  (cytosol)
   Genes: (D_dichotoma_M_contig233_7897_1) or (D_dichotoma_M_contig928_20029_1) or (D_dichotoma_M_contig1161_1322_1) or (D_dichotoma_M_contig508_15461_1)

2. succinate dehydrogenase (ubiquinone)
   an electron-transfer quinone + succinate <=> an electron-transfer quinol + fumarate  (cytosol)
   Genes: (D_dichotoma_M_contig353_11946_1) or (D_dichotoma_M_contig103_336_1) or (D_dichotoma_M_contig138_2808_1) or (D_dichotoma_M_contig162_4343_1) or (D_dichotoma_M_contig997_20567_1 and D_dichotoma_M_contig2319_7858_1)

3. IDH (ambiguous)
   D-threo-isocitrate + NADP+ <=> 2-oxoglutarate + CO2 + NADPH  (cytosol)
   Genes: D_dichotoma_M_contig592_16786_1

4. 2-oxoglutarate dehydrogenase complex
   2-oxoglutarate + coenzyme A + NAD+ => succinyl-CoA + CO2 + NADH  (cytosol)
   Genes: (D_dichotoma_M_contig1859_5548_1) or (D_dichotoma_M_contig2291_7724_1) or (D_dichotoma_M_contig111_951_1) or (D_dichotoma_M_contig1621_4349_1)

5. Succinate:CoA ligase (ADP-forming)
   succinate + coenzyme A + ATP <=> succinyl-CoA + ADP + phosphate  (cytosol)
   Genes: (D_dichotoma_M_contig3293_11318_1) or (D_dichotoma_M_contig2510_8631_1) or (D_dichotoma_M_contig591_16773_1)

6. (S)-malate:NAD+ oxidoreductase
   (S)-malate + NAD+ <=> oxaloacetate + NADH + H+  (cytosol)
   Genes: (D_dichotoma_M_contig1457_3339_1) or (D_dichotoma_M_contig1599_4152_1) or (D_dichotoma_M_contig1459_3349_1) or (D_dichotoma_M_contig89_19663_1) or (D_dichotoma_M_contig7_17864_1) or (D_dichotoma_M_contig1599_4152_1 and D_dichotoma_M_contig89_19663_1) or (D_dichotoma_M_contig386_12782_1)

7. Citrate oxaloacetate-lyase ((pro-3S)-CH2COO- -> acetyl-CoA)
   acetyl-CoA + H2O + oxaloacetate => citrate + coenzyme A + H+  (cytosol)
   Genes: (D_dichotoma_M_contig2394_8163_1) or (D_dichotoma_M_contig952_20241_1)

Subsystem: TCA cycle I (prokaryotic)